Organism: Mangrovibacillus cuniculi. Proteins placed by automatic annotation (unreviewed entries).

Sub-pathway: NH(3) and pyruvate from L-alanine
Step 1 of 1: alanine dehydrogenase (EC 1.4.1.1). Genes: ald (G8O30_09685, A0A7S8CC13)
  L-alanine + NAD(+) + H2O = pyruvate + NH4(+) + NADH + H(+) [RHEA:18405]

Pathway: L-alanine degradation via dehydrogenase pathway (amino-acid degradation) in Mangrovibacillus cuniculi.
